Bacillus sp. PM43

Carbohydrate-active enzymes of this genome, by CAZy family (locus or protein name [GenBank protein]).
Taxonomy ID: 3414494
Lineage: cellular organisms; Bacteria; Bacillati; Bacillota; Bacilli; Caryophanales; Bacillaceae; Bacillus; unclassified Bacillus (in: firmicutes)
Glycoside Hydrolases (GH) in 43 proteins; GlycosylTransferases (GT) in 40 proteins; Polysaccharide Lyases (PL) in 3 proteins; Carbohydrate Esterases (CE) in 9 proteins; Auxiliary Activitys (AA) in 1 proteins; Carbohydrate-Binding Modules (CBM) in 18 proteins

GH1 (4): ACO9EI_01765 (fragment) [XXD34010.1]; ACO9EI_18765 [XXD33500.1]; ACO9EI_10360 (BglA) [XXD31953.1]; ACO9EI_06075 (LacG) [XXD34778.1]
GH3 (1): ACO9EI_01085 [XXD33884.1]
GH4 (3): ACO9EI_14490 (MelA) [XXD32725.1]; ACO9EI_18690 (LicH) [XXD33487.1]; ACO9EI_04120 (GlvA) [XXD34426.1]
GH5+CBM3 (1): ACO9EI_09650 [XXD35461.1]
GH11 (1): ACO9EI_17775 (XynA) [XXD33313.1]
GH13 (3): ACO9EI_01530 [XXD33967.1]; ACO9EI_15075 [XXD32804.1]; ACO9EI_03940 (TreC) [XXD34392.1]
GH13+CBM26 (1): ACO9EI_01620 (AmyE) [XXD33985.1]
GH16 (1): ACO9EI_18910 (BglS) [XXD33527.1]
GH23 (2): ACO9EI_10110 [XXD31905.1]; ACO9EI_05790 [XXD34726.1]
GH26 (1): ACO9EI_18780 [XXD33503.1]
GH30 (2): ACO9EI_09670 [XXD35465.1]; ACO9EI_10355 [XXD31952.1]
GH32 (3): ACO9EI_16795 [XXD33123.1]; ACO9EI_18465 [XXD33447.1]; ACO9EI_19635 [XXD33662.1]
GH43 (2): ACO9EI_13775 [XXD32591.1]; ACO9EI_19045 [XXD33552.1]
GH43+CBM6 (1): ACO9EI_09675 [XXD35466.1]
GH43+CBM91 (1): ACO9EI_09275 (XynB) [XXD35391.1]
GH46 (1): ACO9EI_15750 (CsN) [XXD32928.1]
GH51 (2): ACO9EI_13625 [XXD32565.1]; ACO9EI_13730 [XXD32584.1]
GH53 (1): ACO9EI_06045 [XXD34772.1]
GH68 (1): ACO9EI_19630 [XXD33661.1]
GH73 (3): ACO9EI_07295 [XXD35010.1]; ACO9EI_14950 [XXD32789.1]; ACO9EI_17350 [XXD33230.1]
GH126 (1): ACO9EI_02205 [XXD34093.1]
GH171 (1): ACO9EI_01080 [XXD33883.1]
GHnc (4): ACO9EI_19985 [XXD35636.1]; ACO9EI_06385 [XXD34836.1]; ACO9EI_20370 [XXD35712.1]; ACO9EI_01310 [XXD33923.1]
GT1 (3): ACO9EI_03025 [XXD34225.1]; ACO9EI_10265 [XXD31934.1]; ACO9EI_06140 [XXD34790.1]
GT2 (14): ACO9EI_04280 [XXD34457.1]; ACO9EI_16670 [XXD33102.1]; ACO9EI_03770 [XXD34359.1]; ACO9EI_17330 [XXD33226.1]; ACO9EI_06635 [XXD34883.1]; ACO9EI_18405 [XXD33435.1]; ACO9EI_02220 [XXD34096.1]; ACO9EI_17250 (TuaG) [XXD33210.1]; ACO9EI_10485 [XXD31976.1]; ACO9EI_18435 [XXD33441.1]; ACO9EI_16660 [XXD33100.1]; ACO9EI_06500 [XXD34857.1]; ACO9EI_17375 [XXD33235.1]; ACO9EI_16685 [XXD33105.1]
GT4 (7): ACO9EI_19550 [XXD33645.1]; ACO9EI_19565 [XXD33648.1]; ACO9EI_11070 (BshA) [XXD32080.1]; ACO9EI_16680 [XXD33104.1]; ACO9EI_17270 (TuaC) [XXD33214.1]; ACO9EI_17245 (TuaH) [XXD33209.1]; ACO9EI_16690 [XXD33106.1]
GT8 (1): ACO9EI_18645 [XXD33479.1]
GT26 (1): ACO9EI_17340 [XXD33228.1]
GT28 (2): ACO9EI_08120 (MurG) [XXD35165.1]; ACO9EI_10770 [XXD32025.1]
GT51 (4): ACO9EI_15195 [XXD32827.1]; ACO9EI_05150 [XXD34604.1]; ACO9EI_11000 [XXD32066.1]; ACO9EI_18190 [XXD33394.1]
GT119 (4): ACO9EI_17725 (FtsW) [XXD33303.1]; ACO9EI_08115 (SpovE) [XXD35164.1]; ACO9EI_07930 [XXD35128.1]; ACO9EI_18500 [XXD33454.1]
GT122 (1): ACO9EI_16675 [XXD33103.1]
GTnc (3): ACO9EI_03740 [XXD34354.1]; ACO9EI_03730 [XXD34353.1]; ACO9EI_18375 [XXD33429.1]
PL1 (2): ACO9EI_03820 [XXD34368.1]; ACO9EI_19020 [XXD33547.1]
PL9 (1): ACO9EI_17095 [XXD33180.1]
CE4 (5): ACO9EI_08850 [XXD35309.1]; ACO9EI_12800 [XXD32410.1]; ACO9EI_00965 (PdaB) [XXD33873.1]; ACO9EI_04910 [XXD34558.1]; ACO9EI_04045 (PdaA) [XXD34413.1]
CE7 (1): ACO9EI_01690 (CaH) [XXD33998.1]
CE9 (1): ACO9EI_16990 (NagA) [XXD33160.1]
CE14 (1): ACO9EI_11075 (Bshb1) [XXD32081.1]
CEnc (1): ACO9EI_12820 [XXD32414.1]
AA10 (1): ACO9EI_09370 [XXD35407.1]
CBM50 (8): ACO9EI_06390 [XXD34837.1]; ACO9EI_11345 [XXD32135.1]; ACO9EI_06250 [XXD34811.1]; ACO9EI_07330 [XXD35016.1]; ACO9EI_06455 [XXD34848.1]; ACO9EI_13395 [XXD32524.1]; ACO9EI_07500 [XXD35543.1]; ACO9EI_13255 (SafA) [XXD32496.1]
CBM50+CBM50 (2): ACO9EI_10140 [XXD31910.1]; ACO9EI_04805 [XXD34537.1]
CBM50+CBM50+CBM50+CBM50 (1): ACO9EI_10260 [XXD31933.1]
CBM50+CBM50+CBM50+CBM50+CBM50 (1): ACO9EI_04780 [XXD34532.1]
CBM50+CBM50+GH18 (2): ACO9EI_06685 [XXD34893.1]; ACO9EI_00115 [XXD35489.1]